GDP-alpha-D-mannose biosynthesis in Mus caroli

Class: Nucleotide-sugar biosynthesis. Proteins placed by automatic annotation (unreviewed entries).

Sub-pathway: alpha-D-mannose 1-phosphate from D-fructose 6-phosphate
Step 1 of 2: mannose-6-phosphate isomerase (EC 5.3.1.8). Genes: Mpi (A0A6P5Q4Y5)
  D-mannose 6-phosphate = D-fructose 6-phosphate [RHEA:12356]
Step 2 of 2: phosphomannomutase (EC 5.4.2.8). Genes: Pmm1 (A0A6P5QWX5), Pmm2 (A0A6P5R6G9)
  alpha-D-mannose 1-phosphate = D-mannose 6-phosphate [RHEA:11140]

Sub-pathway: GDP-alpha-D-mannose from alpha-D-mannose 1-phosphate (GTP route)
Step 1 of 1: mannose-1-phosphate guanylyltransferase (EC 2.7.7.13). Genes: Gmppb (A0A6P5Q4B1)
  alpha-D-mannose 1-phosphate + GTP + H(+) = GDP-alpha-D-mannose + diphosphate [RHEA:15229]
